Regulon: LOC104814342 targets
Species: Tarenaya hassleriana
Database: PlantRegMap
Product: probable WRKY transcription factor 14
Method: promoter motif matches that lie in conserved elements or pass the FunTFBS conservation filter

Targets with a functional binding site (FunTFBS) (41):
LOC104798966, LOC104799605, LOC104801360, LOC104801545, LOC104801618, LOC104802925, LOC104804662, LOC104808611, LOC104808614, LOC104808618, LOC104809217, LOC104810870, LOC104811223, LOC104811226, LOC104811444, LOC104811794, LOC104812579, LOC104813007, LOC104813009, LOC104813345, LOC104813570, LOC104816725, LOC104816837, LOC104817944, LOC104817980,
LOC104819039, LOC104819254, LOC104819350, LOC104820494, LOC104821381, LOC104821849, LOC104824163, LOC104824621, LOC104825134, LOC104825154, LOC104826065, LOC104826284, LOC104826330, LOC104826413, LOC104826656, LOC104827718

Targets with a motif in a conserved element (96):
LOC104820610, LOC104825633, LOC104803579, LOC104827060, LOC104800092, LOC104801609, LOC104816275, LOC104817174, LOC104808621, LOC104805080, LOC104802367, LOC104822587, LOC104813970, LOC104824248, LOC104803239, LOC104826859, LOC104804149, LOC104817671, LOC104805180, LOC104826493, LOC104800859, LOC104812762, LOC104809983, LOC104799431, LOC104817431,
TRNAP-AGG, LOC104798794, LOC104817404, LOC104800138, LOC104825974, LOC104806473, LOC104810820, LOC104811721, LOC104825623, LOC104800862, LOC104826983, LOC104800657, LOC104824329, LOC104808499, LOC104799438, LOC104806542, LOC104812126, LOC104816684, LOC104811230, LOC104803324, LOC104809977, LOC104805445, LOC104817524, LOC104803811, LOC104811909,
LOC104825841, LOC104805432, LOC104804895, LOC104818033, LOC104809725, LOC104819372, LOC104813168, LOC104806662, LOC104825852, LOC104800287, LOC104801372, LOC104799284, LOC104817433, LOC104819168, LOC104803622, LOC104822424, LOC104801177, LOC104808059, LOC104816380, LOC104814179, LOC104808215, LOC104806156, LOC104802435, LOC104822027, LOC104823259,
LOC104806565, LOC104822948, LOC104804690, LOC104816156, LOC104799971, LOC104806981, LOC104801756, LOC104805213, LOC104814165, LOC104813847, LOC104826523, LOC104825838, LOC104818696, LOC104822404, LOC104825622, LOC104815735, LOC104802727, LOC104823358, LOC104808066, LOC104802706, LOC104827059
